Organism: Glycine max
Source: PlantRegMap (part 1 of 2)
Method: promoter motif matches that lie in conserved elements or pass the FunTFBS conservation filter

Targets with a functional binding site (FunTFBS) (651):
Glyma.06G054900, Glyma.02G125300, Glyma.04G213100, Glyma.04G046100, Glyma.03G108200, Glyma.10G234700, Glyma.10G287500, Glyma.01G140400, Glyma.11G045600, Glyma.08G040600, Glyma.10G088500, Glyma.11G149700, Glyma.17G198900, Glyma.11G165000, Glyma.09G272300, Glyma.15G035900, Glyma.06G100400, Glyma.13G097800, Glyma.03G232500, Glyma.11G044600, Glyma.16G101200, Glyma.05G122500, Glyma.06G037600, Glyma.17G021300, Glyma.05G018300,
Glyma.05G150200, Glyma.18G136900, Glyma.10G011800, Glyma.01G103200, Glyma.20G095200, Glyma.05G086100, Glyma.01G154500, Glyma.07G206900, Glyma.01G144200, Glyma.02G060100, Glyma.15G225100, Glyma.15G210500, Glyma.01G180400, Glyma.02G027500, Glyma.18G276200, Glyma.16G191700, Glyma.14G108000, Glyma.01G008500, Glyma.06G284800, Glyma.19G027600, Glyma.14G155000, Glyma.19G099800, Glyma.06G030200, Glyma.08G319600, Glyma.06G150600,
Glyma.03G114000, Glyma.18G035000, Glyma.20G083500, Glyma.13G162400, Glyma.06G043800, Glyma.08G244900, Glyma.16G183400, Glyma.05G038400, Glyma.07G110200, Glyma.09G041500, Glyma.16G185300, Glyma.05G174100, Glyma.15G164000, Glyma.08G058800, Glyma.07G224000, Glyma.13G185900, Glyma.07G217500, Glyma.10G077600, Glyma.14G129500, Glyma.11G105100, Glyma.17G246100, Glyma.20G159500, Glyma.15G180800, Glyma.13G159000, Glyma.07G091000,
Glyma.11G164500, Glyma.09G167300, Glyma.16G215800, Glyma.10G020400, Glyma.15G023600, Glyma.08G136000, Glyma.18G103200, Glyma.07G104500, Glyma.14G223900, Glyma.19G245200, Glyma.03G162900, Glyma.07G105900, Glyma.13G180500, Glyma.11G148000, Glyma.03G140400, Glyma.11G199800, Glyma.02G083700, Glyma.02G302000, Glyma.17G042300, Glyma.05G064900, Glyma.01G011400, Glyma.07G227300, Glyma.14G066400, Glyma.06G189500, Glyma.18G083400,
Glyma.20G032800, Glyma.20G072800, Glyma.13G005400, Glyma.15G256800, Glyma.16G018400, Glyma.15G060300, Glyma.15G180400, Glyma.19G067200, Glyma.20G042800, Glyma.13G277300, Glyma.14G159700, Glyma.15G114700, Glyma.03G252800, Glyma.11G222600, Glyma.01G074800, Glyma.06G311100, Glyma.04G022700, Glyma.03G229000, Glyma.03G239900, Glyma.07G038000, Glyma.19G040400, Glyma.19G036900, Glyma.18G175300, Glyma.10G167700, Glyma.07G163900,
Glyma.14G168200, Glyma.11G044500, Glyma.01G009400, Glyma.11G028800, Glyma.09G233600, Glyma.05G081300, Glyma.06G221000, Glyma.08G259200, Glyma.08G294500, Glyma.08G081000, Glyma.06G202400, Glyma.19G095100, Glyma.06G118100, Glyma.13G082100, Glyma.07G191900, Glyma.20G089700, Glyma.16G006800, Glyma.14G080600, Glyma.09G097700, Glyma.19G103900, Glyma.16G152900, Glyma.09G165900, Glyma.15G124600, Glyma.03G055600, Glyma.05G075500,
Glyma.11G184600, Glyma.01G162100, Glyma.16G186700, Glyma.08G064700, Glyma.12G144700, Glyma.05G121100, Glyma.12G219300, Glyma.20G162000, Glyma.11G045900, Glyma.08G341600, Glyma.20G055500, Glyma.13G201300, Glyma.18G102500, Glyma.11G251900, Glyma.05G110500, Glyma.02G257900, Glyma.14G126800, Glyma.20G189000, Glyma.15G259300, Glyma.05G179200, Glyma.01G127800, Glyma.06G309800, Glyma.13G126500, Glyma.14G023700, Glyma.03G161900,
Glyma.08G292200, Glyma.08G136900, Glyma.03G048400, Glyma.18G133000, Glyma.09G269900, Glyma.09G156400, Glyma.06G265500, Glyma.06G230700, Glyma.11G007300, Glyma.03G103800, Glyma.09G143400, Glyma.01G052300, Glyma.09G018500, Glyma.04G156200, Glyma.08G286600, Glyma.19G130900, Glyma.03G005900, Glyma.10G002100, Glyma.19G231900, Glyma.05G081200, Glyma.02G104200, Glyma.16G134800, Glyma.09G051800, Glyma.09G157200, Glyma.02G291000,
Glyma.18G104500, Glyma.02G056800, Glyma.02G140200, Glyma.01G097300, Glyma.12G036500, Glyma.11G214800, Glyma.02G180300, Glyma.07G144900, Glyma.18G164600, Glyma.07G029300, Glyma.03G178800, Glyma.13G175900, Glyma.02G099600, Glyma.13G087400, Glyma.20G014100, Glyma.04G163700, Glyma.20G088200, Glyma.11G256900, Glyma.13G318800, Glyma.08G017700, Glyma.02G220800, Glyma.02G159600, Glyma.14G012200, Glyma.01G021600, Glyma.02G133400,
Glyma.19G025700, Glyma.07G138700, Glyma.15G080300, Glyma.18G238600, Glyma.12G027800, Glyma.09G284500, Glyma.16G078700, Glyma.20G124400, Glyma.02G063400, Glyma.13G240700, Glyma.11G224100, Glyma.06G143200, Glyma.17G015400, Glyma.18G152900, Glyma.17G070400, Glyma.20G158100, Glyma.10G113200, Glyma.13G258600, Glyma.09G234800, Glyma.06G050800, Glyma.10G085000, Glyma.16G181800, Glyma.03G080400, Glyma.16G185400, Glyma.06G127900,
Glyma.20G139700, Glyma.06G045300, Glyma.15G211700, Glyma.02G166600, Glyma.15G094800, Glyma.01G130200, Glyma.08G171200, Glyma.13G246700, Glyma.01G219200, Glyma.08G329300, Glyma.02G073700, Glyma.09G000500, Glyma.05G088600, Glyma.06G101100, Glyma.10G121800, Glyma.17G210600, Glyma.10G124500, Glyma.05G009700, Glyma.04G149300, Glyma.04G066400, Glyma.12G114500, Glyma.10G068600, Glyma.08G032600, Glyma.15G078600, Glyma.06G067100,
Glyma.15G046200, Glyma.03G020700, Glyma.11G200000, Glyma.13G115800, Glyma.17G107900, Glyma.07G258200, Glyma.07G231800, Glyma.09G138100, Glyma.16G184300, Glyma.12G087900, Glyma.12G007300, Glyma.09G048000, Glyma.12G025900, Glyma.05G180300, Glyma.15G211100, Glyma.05G176200, Glyma.13G140700, Glyma.04G134800, Glyma.03G245900, Glyma.13G172700, Glyma.11G128300, Glyma.12G182900, Glyma.06G285600, Glyma.13G281600, Glyma.02G081200,
Glyma.14G003300, Glyma.06G093400, Glyma.17G187800, Glyma.18G023500, Glyma.12G014500, Glyma.14G107600, Glyma.13G284500, Glyma.08G215700, Glyma.08G034300, Glyma.05G226700, Glyma.06G075200, Glyma.15G211000, Glyma.19G008900, Glyma.16G082500, Glyma.16G186900, Glyma.17G244800, Glyma.05G107900, Glyma.08G213600, Glyma.10G190000, Glyma.07G231700, Glyma.18G288000, Glyma.14G169900, Glyma.07G052300, Glyma.19G150900, Glyma.12G013400,
Glyma.17G044000, Glyma.09G228600, Glyma.05G072600, Glyma.19G142000, Glyma.16G007200, Glyma.04G196900, Glyma.02G269600, Glyma.10G069700, Glyma.09G108600, Glyma.20G061800, Glyma.01G121600, Glyma.08G317600, Glyma.02G214700, Glyma.03G222900, Glyma.02G102300, Glyma.16G190800, Glyma.18G181000, Glyma.03G238300, Glyma.04G158000, Glyma.09G161300, Glyma.01G018100, Glyma.05G248500, Glyma.15G208000, Glyma.16G186500, Glyma.12G098700,
Glyma.11G115000, Glyma.05G217300, Glyma.16G097500, Glyma.20G179000, Glyma.16G187600, Glyma.06G035100, Glyma.08G062100, Glyma.03G107900, Glyma.17G192200, Glyma.07G095400, Glyma.18G186300, Glyma.04G137400, Glyma.01G072500, Glyma.08G215900, Glyma.08G136100, Glyma.05G036400, Glyma.10G207000, Glyma.02G149600, Glyma.09G169600, Glyma.05G187400, Glyma.03G132500, Glyma.13G117300, Glyma.06G292900, Glyma.13G327900, Glyma.05G197200,
Glyma.05G131300, Glyma.17G244100, Glyma.15G209900, Glyma.04G211900, Glyma.05G041300, Glyma.14G138500, Glyma.11G255100, Glyma.11G158400, Glyma.13G064600, Glyma.04G054800, Glyma.20G210000, Glyma.05G012700, Glyma.16G021200, Glyma.07G044100, Glyma.17G156200, Glyma.17G055900, Glyma.02G071700, Glyma.02G033300, Glyma.09G231400, Glyma.05G167700, Glyma.10G211300, Glyma.13G076600, Glyma.06G283600, Glyma.16G060100, Glyma.U044200,
Glyma.04G107300, Glyma.12G027900, Glyma.07G090100, Glyma.12G134700, Glyma.08G200600, Glyma.04G030800, Glyma.15G241800, Glyma.06G026900, Glyma.02G215300, Glyma.11G045200, Glyma.04G195400, Glyma.13G217800, Glyma.02G152500, Glyma.01G075600, Glyma.19G104200, Glyma.18G038500, Glyma.18G190400, Glyma.14G214700, Glyma.07G082600, Glyma.20G146000, Glyma.18G198200, Glyma.06G248100, Glyma.07G211600, Glyma.14G145200, Glyma.18G246600,
Glyma.05G186800, Glyma.04G165300, Glyma.09G276300, Glyma.04G135600, Glyma.10G269700, Glyma.07G256800, Glyma.07G213600, Glyma.07G150100, Glyma.17G065400, Glyma.19G016400, Glyma.17G133000, Glyma.20G151800, Glyma.08G287200, Glyma.16G035100, Glyma.08G011000, Glyma.02G273600, Glyma.02G103800, Glyma.10G090400, Glyma.11G075700, Glyma.11G154900, Glyma.07G029200, Glyma.20G079400, Glyma.05G247000, Glyma.06G044200, Glyma.01G154300,
Glyma.15G163800, Glyma.02G104600, Glyma.17G057100, Glyma.07G058400, Glyma.12G012600, Glyma.06G293500, Glyma.06G067800, Glyma.11G012600, Glyma.08G317300, Glyma.03G060700, Glyma.18G250000, Glyma.07G155300, Glyma.18G047400, Glyma.13G329300, Glyma.01G239300, Glyma.17G261500, Glyma.06G090100, Glyma.01G088500, Glyma.14G032100, Glyma.02G213100, Glyma.04G117600, Glyma.03G200500, Glyma.16G111100, Glyma.11G168600, Glyma.20G124300,
Glyma.18G070400, Glyma.14G131900, Glyma.03G149100, Glyma.06G196300, Glyma.11G073900, Glyma.16G187000, Glyma.19G065800, Glyma.18G185600, Glyma.20G008800, Glyma.13G117600, Glyma.11G169500, Glyma.12G139600, Glyma.08G004600, Glyma.05G116100, Glyma.02G211200, Glyma.06G055600, Glyma.11G133000, Glyma.13G209900, Glyma.17G079300, Glyma.20G055900, Glyma.10G263100, Glyma.17G045100, Glyma.12G117500, Glyma.05G069800, Glyma.13G218700,
Glyma.15G041000, Glyma.09G073000, Glyma.09G128000, Glyma.05G194200, Glyma.06G132000, Glyma.17G059300, Glyma.18G099100, Glyma.18G214200, Glyma.08G269700, Glyma.13G002400, Glyma.05G146800, Glyma.14G158100, Glyma.16G187800, Glyma.20G026200, Glyma.20G104800, Glyma.12G165500, Glyma.19G103700, Glyma.12G144900, Glyma.08G354700, Glyma.15G180700, Glyma.17G162500, Glyma.14G185200, Glyma.05G068300, Glyma.09G009200, Glyma.15G148900,
Glyma.11G191800, Glyma.07G217800, Glyma.18G047300, Glyma.14G009200, Glyma.17G182600, Glyma.16G041400, Glyma.05G054200, Glyma.13G216000, Glyma.08G006000, Glyma.11G056800, Glyma.06G189700, Glyma.05G007400, Glyma.14G223800, Glyma.19G247700, Glyma.17G087300, Glyma.09G080500, Glyma.02G250200, Glyma.06G187500, Glyma.17G158100, Glyma.08G009900, Glyma.05G181200, Glyma.03G139000, Glyma.09G009300, Glyma.02G152000, Glyma.03G250100,
Glyma.13G329200, Glyma.05G143900, Glyma.07G215200, Glyma.12G003500, Glyma.03G059700, Glyma.09G254400, Glyma.11G171200, Glyma.18G062600, Glyma.09G245300, Glyma.14G108200, Glyma.10G111500, Glyma.08G001600, Glyma.20G198800, Glyma.20G101400, Glyma.16G067600, Glyma.10G123200, Glyma.17G194900, Glyma.04G195500, Glyma.14G078300, Glyma.16G193500, Glyma.11G197900, Glyma.17G008400, Glyma.01G038000, Glyma.07G025500, Glyma.17G120800,
Glyma.17G215100, Glyma.07G041300, Glyma.07G264000, Glyma.09G000200, Glyma.18G042700, Glyma.15G110700, Glyma.09G142100, Glyma.13G284700, Glyma.20G048400, Glyma.03G159800, Glyma.16G057800, Glyma.02G035600, Glyma.02G159500, Glyma.19G205500, Glyma.16G001000, Glyma.05G095000, Glyma.13G239300, Glyma.13G049500, Glyma.08G233800, Glyma.20G069900, Glyma.14G102600, Glyma.05G169500, Glyma.11G052600, Glyma.11G067300, Glyma.12G122200,
Glyma.13G346700, Glyma.07G253400, Glyma.07G099100, Glyma.20G064800, Glyma.02G233600, Glyma.20G189400, Glyma.05G224000, Glyma.01G153000, Glyma.08G170100, Glyma.12G235800, Glyma.05G190100, Glyma.15G253400, Glyma.04G034800, Glyma.18G198100, Glyma.03G052100, Glyma.11G203700, Glyma.16G207100, Glyma.14G118500, Glyma.08G151400, Glyma.02G167900, Glyma.17G207200, Glyma.13G254400, Glyma.08G258600, Glyma.09G101300, Glyma.12G164400,
Glyma.17G077600, Glyma.10G242300, Glyma.05G025300, Glyma.20G100900, Glyma.04G208300, Glyma.08G335400, Glyma.15G151400, Glyma.09G273900, Glyma.02G087800, Glyma.20G206600, Glyma.05G046800, Glyma.07G208400, Glyma.10G009200, Glyma.18G003100, Glyma.16G112300, Glyma.14G144500, Glyma.04G132000, Glyma.20G162400, Glyma.15G156900, Glyma.01G080600, Glyma.07G177200, Glyma.17G083200, Glyma.14G190500, Glyma.15G024800, Glyma.10G119200,
Glyma.02G203000

Targets with a motif in a conserved element (1330):
Glyma.01G004600, Glyma.01G005000, Glyma.01G007900, Glyma.01G014700, Glyma.01G018600, Glyma.01G022000, Glyma.01G031200, Glyma.01G032100, Glyma.01G035500, Glyma.01G038800, Glyma.01G039600, Glyma.01G041600, Glyma.01G042900, Glyma.01G047500, Glyma.01G058300, Glyma.01G059300, Glyma.01G066600, Glyma.01G071300, Glyma.01G079900, Glyma.01G082400, Glyma.01G086200, Glyma.01G087500, Glyma.01G088700, Glyma.01G090100, Glyma.01G094600,
Glyma.01G106000, Glyma.01G113900, Glyma.01G115000, Glyma.01G115900, Glyma.01G128700, Glyma.01G130600, Glyma.01G132900, Glyma.01G134100, Glyma.01G134300, Glyma.01G147900, Glyma.01G150100, Glyma.01G158300, Glyma.01G159900, Glyma.01G174900, Glyma.01G191900, Glyma.01G192600, Glyma.01G200300, Glyma.01G209300, Glyma.01G211700, Glyma.01G211900, Glyma.01G213000, Glyma.01G213100, Glyma.01G213500, Glyma.01G214900, Glyma.01G225600,
Glyma.01G226000, Glyma.01G226900, Glyma.01G228300, Glyma.01G228400, Glyma.01G229400, Glyma.01G244700, Glyma.01G245000, Glyma.02G001600, Glyma.02G006400, Glyma.02G013100, Glyma.02G015500, Glyma.02G019200, Glyma.02G026300, Glyma.02G031000, Glyma.02G034200, Glyma.02G034600, Glyma.02G036900, Glyma.02G037000, Glyma.02G037700, Glyma.02G045000, Glyma.02G047100, Glyma.02G048700, Glyma.02G053900, Glyma.02G054200, Glyma.02G057600,
Glyma.02G058500, Glyma.02G062300, Glyma.02G065000, Glyma.02G066100, Glyma.02G072000, Glyma.02G073600, Glyma.02G080400, Glyma.02G085700, Glyma.02G087500, Glyma.02G094400, Glyma.02G106400, Glyma.02G115400, Glyma.02G115700, Glyma.02G116100, Glyma.02G139700, Glyma.02G143900, Glyma.02G146600, Glyma.02G149000, Glyma.02G156700, Glyma.02G159400, Glyma.02G160700, Glyma.02G169600, Glyma.02G170100, Glyma.02G171300, Glyma.02G171900,
Glyma.02G174600, Glyma.02G183100, Glyma.02G184000, Glyma.02G185400, Glyma.02G190100, Glyma.02G197900, Glyma.02G201400, Glyma.02G205400, Glyma.02G205800, Glyma.02G206100, Glyma.02G212300, Glyma.02G215400, Glyma.02G215500, Glyma.02G215800, Glyma.02G217100, Glyma.02G218900, Glyma.02G224400, Glyma.02G239400, Glyma.02G241100, Glyma.02G242400, Glyma.02G244600, Glyma.02G248800, Glyma.02G254400, Glyma.02G254900, Glyma.02G255000,
Glyma.02G255600, Glyma.02G263400, Glyma.02G272900, Glyma.02G276100, Glyma.02G279400, Glyma.02G301400, Glyma.02G305000, Glyma.02G305300, Glyma.02G310700, Glyma.02G311400, Glyma.03G002400, Glyma.03G003500, Glyma.03G009000, Glyma.03G009800, Glyma.03G012200, Glyma.03G013200, Glyma.03G017100, Glyma.03G028600, Glyma.03G028900, Glyma.03G029500, Glyma.03G034400, Glyma.03G034600, Glyma.03G040600, Glyma.03G041600, Glyma.03G046400,
Glyma.03G048000, Glyma.03G051900, Glyma.03G057200, Glyma.03G059300, Glyma.03G063100, Glyma.03G064200, Glyma.03G068100, Glyma.03G076900, Glyma.03G078800, Glyma.03G082000, Glyma.03G089800, Glyma.03G097000, Glyma.03G106200, Glyma.03G106400, Glyma.03G119000, Glyma.03G128800, Glyma.03G135700, Glyma.03G136200, Glyma.03G139800, Glyma.03G140000, Glyma.03G141300, Glyma.03G142500, Glyma.03G146100, Glyma.03G152200, Glyma.03G156500,
Glyma.03G175300, Glyma.03G190400, Glyma.03G195800, Glyma.03G195900, Glyma.03G201800, Glyma.03G220100, Glyma.03G226400, Glyma.03G227100, Glyma.03G230800, Glyma.03G235000, Glyma.03G242600, Glyma.03G245000, Glyma.03G247400, Glyma.03G254400, Glyma.03G260800, Glyma.03G262400, Glyma.04G001700, Glyma.04G010500, Glyma.04G012700, Glyma.04G015400, Glyma.04G023000, Glyma.04G025500, Glyma.04G027600, Glyma.04G029100, Glyma.04G029300,
Glyma.04G029900, Glyma.04G031300, Glyma.04G033300, Glyma.04G038300, Glyma.04G039500, Glyma.04G041800, Glyma.04G041900, Glyma.04G043400, Glyma.04G045600, Glyma.04G047200, Glyma.04G052900, Glyma.04G053100, Glyma.04G053900, Glyma.04G059700, Glyma.04G062800, Glyma.04G065500, Glyma.04G067600, Glyma.04G071700, Glyma.04G075500, Glyma.04G076700, Glyma.04G077500, Glyma.04G084700, Glyma.04G085500, Glyma.04G087300, Glyma.04G090000,
Glyma.04G091600, Glyma.04G091900, Glyma.04G092000, Glyma.04G093000, Glyma.04G108600, Glyma.04G120400, Glyma.04G122900, Glyma.04G126000, Glyma.04G130500, Glyma.04G138600, Glyma.04G140400, Glyma.04G142900, Glyma.04G157100, Glyma.04G173100, Glyma.04G174500, Glyma.04G184400, Glyma.04G190600, Glyma.04G202000, Glyma.04G203700, Glyma.04G210000, Glyma.04G210700, Glyma.04G215700, Glyma.04G217400, Glyma.04G218900, Glyma.04G221800,
Glyma.04G221900, Glyma.04G223400, Glyma.04G231300, Glyma.04G236700, Glyma.04G244900, Glyma.04G252700, Glyma.04G254000, Glyma.04G254400, Glyma.04G254500, Glyma.04G255500, Glyma.05G000400, Glyma.05G001500, Glyma.05G002300, Glyma.05G007700, Glyma.05G017600, Glyma.05G020000, Glyma.05G021300, Glyma.05G026600, Glyma.05G026900, Glyma.05G029900, Glyma.05G031000, Glyma.05G031200, Glyma.05G032400, Glyma.05G032500, Glyma.05G035200,
Glyma.05G039000, Glyma.05G050000, Glyma.05G059200, Glyma.05G059400, Glyma.05G060600, Glyma.05G064500, Glyma.05G070500, Glyma.05G072500, Glyma.05G077800, Glyma.05G081400, Glyma.05G083200, Glyma.05G088400, Glyma.05G096300, Glyma.05G096600, Glyma.05G105400, Glyma.05G110200, Glyma.05G120500, Glyma.05G131700, Glyma.05G134000, Glyma.05G143000, Glyma.05G149400, Glyma.05G155300, Glyma.05G159500, Glyma.05G162400, Glyma.05G163600,
Glyma.05G166100, Glyma.05G166600, Glyma.05G175400, Glyma.05G178600, Glyma.05G193300, Glyma.05G196700, Glyma.05G198600, Glyma.05G219900, Glyma.05G228000, Glyma.05G241000, Glyma.05G241100, Glyma.05G243200, Glyma.05G246400, Glyma.06G001000, Glyma.06G002800, Glyma.06G005300, Glyma.06G005900, Glyma.06G009700, Glyma.06G009900, Glyma.06G018400, Glyma.06G021100, Glyma.06G025500, Glyma.06G027500, Glyma.06G028500, Glyma.06G031400,
Glyma.06G033300, Glyma.06G034300, Glyma.06G039300, Glyma.06G040800, Glyma.06G042400, Glyma.06G044100, Glyma.06G051600, Glyma.06G051700, Glyma.06G052100, Glyma.06G054200, Glyma.06G055000, Glyma.06G057800, Glyma.06G058700, Glyma.06G063800, Glyma.06G068200, Glyma.06G069500, Glyma.06G071900, Glyma.06G073200, Glyma.06G074800, Glyma.06G093700, Glyma.06G093800, Glyma.06G094800, Glyma.06G109800, Glyma.06G113000, Glyma.06G118200

Regulon: Glyma.03G138900 targets
